# Nucleotide metabolism > purines > GMP biosynthesis > IMP dehydrogenase (IMPDH)

Organism: Trochodendron aralioides
Source: MapMan bin assignment (PLAZA 5.0)

Genes assigned to this bin (2):
- TAR627G0458
- TAR629G2219

Identifier: 6.1.2.2
Parent bin: Nucleotide metabolism > purines > GMP biosynthesis
